Carbon fixation pathways in prokaryotes - Jatrophihabitans telluris
KEGG pathway jtl00720
Organism: Jatrophihabitans telluris (Prokaryotes > Bacteria > Actinomycetota > Jatrophihabitans)
The steps and any description are KEGG's general ones. This genome's genes are matched to them by orthology.
Only part of this genome's gene assignments is listed here.
Class: Metabolism > Energy metabolism

Carbon fixation is an important pathway for autotrophs living in various environments. Plants and cyanobacteria fix CO2 as organic compounds using solar energy mainly by the reductive pentose phosphate cycle (also called Calvin cycle, Calvin-Benson cycle, or Calvin-Benson-Bassham cycle). There are, at least, five additional carbon fixation pathways known to exist in autotrophic bacteria and archaea, which differ in reducing compounds, energy source, and oxygen sensitivity of enzymes. (i) The reductive citric acid cycle (Arnon-Buchanan cycle) is found in microaerophiles and anaerobes, such as green sulfur bacteria. In one complete turn of this cycle, four molecules of CO2 are fixed by the enzymes that are sensitive to oxygen, resulting in the production of one molecule of oxaloacetate, which is itself an intermediate of the cycle. (ii) The reductive acetyl-CoA pathway (Wood-Ljungdahl pathway) is found in strictly anaerobic bacteria and archaea (Proteobacteria, Planctomycetes, Spirochaetes, and Euryarchaeota), some of which are methane-forming. A bifunctional enzyme, carbon monoxide dehydrogenase/acetyl-CoA synthase, catalyzes the reactions from CO2 to CO and from CO2 to a methyl group, and then to generate acetyl-CoA. (iii) The 3-hydroxypropionate bicycle is found in some green non-sulphur bacteria of the family Chloroflexaceae. In one complete turn of this bicycle, three molecules of bicarbonate are converted into one molecule of pyruvate. In addition, this bicycle provides the secondary benefit of useful intermediates for biosynthesis: acetyl-CoA, glyoxylate, and succinyl-CoA. (iv) The hydroxypropionate-hydroxybutyrate cycle is found in aerobic Crenarchaeota, Acidianus, Metallosphaera, and Sulfolobales. Some of the intermediates and the carboxylation reactions are the same as in the 3-hydroxypropionate bicycle. One complete turn of this cycle generates two molecules of acetyl-CoA, one of which is reutilized in the the cycle and the other is removed for cell material biosynthesis. (v) The dicarboxylate-hydroxybutyrate cycle was named after its intermediates: succinate (a kind of dicarboxylate) and hydroxybutyrate. This cycle has been found only in Ignicoccus hospitals, a strictly anaerobic hyperthermophilic archaea. Recent genome study suggests that this cycle may exist in Desulfurococcales (to which Ignicoccus belongs) and Thermoproteales (a taxon close to the origin of archaea). The first half of the cycle, from acetyl-CoA to succinate-CoA, corresponds to the reductive citric acid cycle and the latter half of the cycle, from succinate-CoA to two molecules of acetyl-CoA, corresponds to the hydroxypropionate-hydroxybutyrate cycle.

## Reactions
- (S)-Methylmalonyl-CoA => (R)-Methylmalonyl-CoA. (R)-Methylmalonyl-CoA <=> (S)-Methylmalonyl-CoA (R02765, EC 5.1.99.1). Catalysed by methylmalonyl-CoA/ethylmalonyl-CoA epimerase: mce (M6D93_07740).
- (R)-Methylmalonyl-CoA <=> Succinyl-CoA (R00833, EC 5.4.99.2). Catalysed by methylmalonyl-CoA mutase: scpA (M6D93_16030).
- Succinate <=> Fumarate. Quinone + Succinate <=> Hydroquinone + Fumarate (R02164, EC 1.3.5.1). Catalysed by succinate dehydrogenase cytochrome b subunit: M6D93_00410.
- Acetoacetyl-CoA => Acetyl-CoA. 2 Acetyl-CoA <=> CoA + Acetoacetyl-CoA (R00238, EC 2.3.1.9). Catalysed by acetyl-CoA C-acetyltransferase: M6D93_02295.
- Acetyl-CoA => Pyruvate. 2 Reduced ferredoxin + Acetyl-CoA + CO2 + 2 H+ <=> 2 Oxidized ferredoxin + Pyruvate + CoA (R01196, EC 1.2.7.11). Catalysed by 2-oxoglutarate/2-oxoacid ferredoxin oxidoreductase subunit alpha: M6D93_17400.
- Pyruvate => Phosphoenolpyruvate. ATP + Pyruvate + Orthophosphate <=> AMP + Phosphoenolpyruvate + Diphosphate (R00206, EC 2.7.9.1). Catalysed by pyruvate, orthophosphate dikinase: ppdK (M6D93_14375).
- Phosphoenolpyruvate => Oxaloacetate. Orthophosphate + Oxaloacetate <=> H2O + Phosphoenolpyruvate + CO2 (R00345, EC 4.1.1.31). Catalysed by phosphoenolpyruvate carboxylase: ppc (M6D93_04940).
- Succinate => Succinyl-CoA. ATP + Succinate + CoA <=> ADP + Orthophosphate + Succinyl-CoA (R00405, EC 6.2.1.5). Catalysed by succinyl-CoA synthetase alpha subunit: sucD (M6D93_16320); succinyl-CoA synthetase beta subunit: sucC (M6D93_16325).
- Succinyl-CoA => 2-Oxoglutarate. 2 Reduced ferredoxin + Succinyl-CoA + CO2 + 2 H+ <=> 2 Oxidized ferredoxin + 2-Oxoglutarate + CoA (R01197, EC 1.2.7.11, 1.2.7.3). Catalysed by 2-oxoglutarate/2-oxoacid ferredoxin oxidoreductase subunit alpha: M6D93_17400.
- 2-Oxoglutarate => Isocitrate. Isocitrate + NADP+ <=> 2-Oxoglutarate + CO2 + NADPH + H+ (R00267, EC 1.1.1.42). Catalysed by isocitrate dehydrogenase: M6D93_16245.
- Isocitrate => cis-Aconitate. Isocitrate <=> cis-Aconitate + H2O (R01900, EC 4.2.1.3). Catalysed by aconitate hydratase A / 2-methylisocitrate dehydratase: acnA (M6D93_09455).
- cis-Aconitate => Citrate. Citrate <=> cis-Aconitate + H2O (R01325, EC 4.2.1.3). Catalysed by aconitate hydratase A / 2-methylisocitrate dehydratase: acnA.
- 5,10-Methylenetetrahydrofolate => 5-Methyltetrahydrofolate. 5-Methyltetrahydrofolate + NAD+ <=> 5,10-Methylenetetrahydrofolate + NADH + H+ (R07168, EC 1.5.1.54). Catalysed by methylenetetrahydrofolate reductase (NADH): metF (M6D93_12995).
